# Solute transport > primary active transport > V-type ATPase complex > peripheral V1 subcomplex > subunit F

Organism: Lolium perenne
Source: MapMan bin assignment (PLAZA 5.0)

Genes assigned to this bin (1):
- V3.Lp_chr7_0.1G8798

Identifier: 24.1.1.2.6
Parent bin: Solute transport > primary active transport > V-type ATPase complex > peripheral V1 subcomplex
